Organism: Hoylesella buccalis ATCC 35310. Proteins placed by automatic annotation (unreviewed entries).

Sub-pathway: FMN from riboflavin (ATP route)
Step 1 of 1: riboflavin kinase (EC 2.7.1.26); FAD synthase (EC 2.7.7.2). Genes: ribF (HMPREF0650_2229, D1W2V6)
  riboflavin + ATP = FMN + ADP + H(+) [RHEA:14357]
  FMN + ATP + H(+) = FAD + diphosphate [RHEA:17237]

Pathway: FMN biosynthesis (cofactor biosynthesis) in Hoylesella buccalis ATCC 35310.
